Target: Mns1
Organism: Mus musculus (translated from human by orthology)
Evidence: text mining, prediction, high-throughput screens or automatic expansion of pathway diagrams; not curated as such by hand
Identifier: Q61884
Protein name: Meiosis-specific nuclear structural protein 1

Text-mined or predicted regulation:
- E2f4 (Transcription factor E2F4) regulates transcription of Mns1 [HTRIdb, PAZAR, DoRothEA confidence D; PMID 17531812]
- Transcription factors without a cited paper, each regulates transcription of Mns1: Ctcf, E2f1, Ets1, Fos, Hnf4a, Runx1, Stat1 [PAZAR, DoRothEA confidence D]; Foxj2 [ReMap, DoRothEA confidence D]